Organism: Nocardioides ginsengisegetis. Proteins placed by automatic annotation (unreviewed entries).

Sub-pathway: iminoaspartate from L-aspartate (oxidase route)
Step 1 of 1: L-aspartate oxidase (EC 1.4.3.16). Genes: FB382_003494 (A0A7W3J2P7)
  L-aspartate + O2 = iminosuccinate + H2O2 [RHEA:25876]

Sub-pathway: nicotinate D-ribonucleotide from nicotinate
Step 1 of 1: nicotinate phosphoribosyltransferase (EC 6.3.4.21). Genes: FB382_002663 (A0A7W3PAE3)
  5-phospho-alpha-D-ribose 1-diphosphate + nicotinate + ATP + H2O = nicotinate beta-D-ribonucleotide + ADP + phosphate + diphosphate [RHEA:36163]

Sub-pathway: quinolinate from L-kynurenine
Step 2 of 3: kynureninase (EC 3.7.1.3). Genes: FB382_002517 (A0A7W3J0X2)
  L-kynurenine + H2O = anthranilate + L-alanine + H(+) [RHEA:16813]
  3-hydroxy-L-kynurenine + H2O = 3-hydroxyanthranilate + L-alanine + H(+) [RHEA:25143]

Sub-pathway: quinolinate from iminoaspartate
Step 1 of 1: quinolinate synthase (EC 2.5.1.72). Genes: nadA (FB382_002304, A0A7W3P9Y2)
  iminosuccinate + dihydroxyacetone phosphate = quinolinate + phosphate + 2 H2O + H(+) [RHEA:25888]

Sub-pathway: nicotinate D-ribonucleotide from quinolinate
Step 1 of 1: nicotinate-nucleotide diphosphorylase (carboxylating) (EC 2.4.2.19). Genes: FB382_003493 (A0A7W3J2Q2)
  nicotinate beta-D-ribonucleotide + CO2 + diphosphate = quinolinate + 5-phospho-alpha-D-ribose 1-diphosphate + 2 H(+) [RHEA:12733]

Sub-pathway: deamido-NAD(+) from nicotinate D-ribonucleotide
Step 1 of 1: nicotinate-nucleotide adenylyltransferase (EC 2.7.7.18). Genes: nadD (FB382_000991, A0A7W3IY18)
  nicotinate beta-D-ribonucleotide + ATP + H(+) = deamido-NAD(+) + diphosphate [RHEA:22860]

Sub-pathway: NAD(+) from deamido-NAD(+) (L-Gln route)
Step 1 of 1: NAD(+) synthase (glutamine-hydrolyzing) (EC 6.3.5.1). Genes: nadE (FB382_001155, A0A7W3IYG0)
  deamido-NAD(+) + L-glutamine + ATP + H2O = L-glutamate + AMP + diphosphate + NAD(+) + H(+) [RHEA:24384]

Pathway: NAD(+) biosynthesis (cofactor biosynthesis) in Nocardioides ginsengisegetis.
